Organism: Niveispirillum cyanobacteriorum. Proteins placed by automatic annotation (unreviewed entries).

Member: molybdopterin synthase (EC 2.8.1.12). Genes: C0V82_02175 (A0A2K9N9E8)
  2 [molybdopterin-synthase sulfur-carrier protein]-C-terminal-Gly-aminoethanethioate + cyclic pyranopterin phosphate + H2O = molybdopterin + 2 [molybdopterin-synthase sulfur-carrier protein]-C-terminal Gly-Gly + 2 H(+) [RHEA:26333]
Member: molybdopterin molybdotransferase (EC 2.10.1.1). Genes: C0V82_01945 (A0A2K9N9B0), C0V82_15540 (A0A2K9NGV7)
  adenylyl-molybdopterin + molybdate = Mo-molybdopterin + AMP + H(+) [RHEA:35047]
Member: GTP 3',8-cyclase (EC 4.1.99.22). Genes: moaA (C0V82_00445, A0A2K9N6X9)
  GTP + AH2 + S-adenosyl-L-methionine = (8S)-3',8-cyclo-7,8-dihydroguanosine 5'-triphosphate + 5'-deoxyadenosine + L-methionine + A + H(+) [RHEA:49576]
Member: cyclic pyranopterin monophosphate synthase (EC 4.6.1.17). Genes: moaC (C0V82_01940, A0A2K9NAF1)
  (8S)-3',8-cyclo-7,8-dihydroguanosine 5'-triphosphate = cyclic pyranopterin phosphate + diphosphate [RHEA:49580]
Other members. Genes: moaB (C0V82_06585, A0A2K9N9W4), moaD (C0V82_02180, A0A2K9NEN2)

Pathway: molybdopterin biosynthesis (cofactor biosynthesis) in Niveispirillum cyanobacteriorum.
